# Glycolysis / Gluconeogenesis - Ilumatobacter coccineus
KEGG pathway aym00010
Organism: Ilumatobacter coccineus (Prokaryotes > Bacteria > Actinomycetota > Ilumatobacter)
Derived from the reference map by orthology, which does not show that the pathway is active here.
Only part of this genome's gene assignments is listed here.
Class: Metabolism > Carbohydrate metabolism

## Glycolysis (Embden-Meyerhof pathway), glucose => pyruvate (module M00001, complete in this genome)
1. alpha-D-Glucose => alpha-D-Glucose 6-phosphate. ATP + alpha-D-Glucose <=> ADP + alpha-D-Glucose 6-phosphate (R01786, EC 2.7.1.2). Catalysed by glucokinase: glk (YM304_19170), YM304_36430. Alternatively: Polyphosphate + alpha-D-Glucose <=> Polyphosphate + alpha-D-Glucose 6-phosphate (R02189, EC 2.7.1.63). Catalysed by polyphosphate glucokinase: ppgK (YM304_17730), ppgK (YM304_30890).
2. alpha-D-Glucose 6-phosphate <=> D-Fructose 6-phosphate (R13199, EC 5.3.1.9). Catalysed by glucose-6-phosphate isomerase: pgl_pgi (YM304_30670).
3. D-Fructose 6-phosphate => D-Fructose 1,6-bisphosphate. ATP + D-Fructose 6-phosphate <=> ADP + D-Fructose 1,6-bisphosphate (R00756, EC 2.7.1.11). Catalysed by 6-phosphofructokinase 2: pfkB (YM304_32100); ATP-dependent phosphofructokinase / diphosphate-dependent phosphofructokinase: YM304_19230.
4. D-Fructose 1,6-bisphosphate <=> Glycerone phosphate + D-Glyceraldehyde 3-phosphate (R01068, EC 4.1.2.13). Catalysed by fructose-bisphosphate aldolase, class II: fba (YM304_24160); fructose-bisphosphate aldolase, class I: YM304_40140.
5. Glycerone phosphate <=> D-Glyceraldehyde 3-phosphate. D-Glyceraldehyde 3-phosphate <=> Glycerone phosphate (R01015, EC 5.3.1.1). Catalysed by triosephosphate isomerase (TIM): tpiA (YM304_21690).
6. D-Glyceraldehyde 3-phosphate <=> 3-Phospho-D-glyceroyl phosphate. D-Glyceraldehyde 3-phosphate + Orthophosphate + NAD+ <=> 3-Phospho-D-glyceroyl phosphate + NADH + H+ (R01061, EC 1.2.1.12). Catalysed by glyceraldehyde 3-phosphate dehydrogenase (phosphorylating): gap (YM304_21670).
7. 3-Phospho-D-glyceroyl phosphate <=> 3-Phospho-D-glycerate. ATP + 3-Phospho-D-glycerate <=> ADP + 3-Phospho-D-glyceroyl phosphate (R01512, EC 2.7.2.3). Catalysed by phosphoglycerate kinase: pgk (YM304_21680).
8. 3-Phospho-D-glycerate <=> 2-Phospho-D-glycerate. 2-Phospho-D-glycerate <=> 3-Phospho-D-glycerate (R01518, EC 5.4.2.11, 5.4.2.12). Catalysed by 2,3-bisphosphoglycerate-independent phosphoglycerate mutase: gpmI (YM304_39240); 2,3-bisphosphoglycerate-dependent phosphoglycerate mutase: YM304_16840.
9. 2-Phospho-D-glycerate <=> Phosphoenolpyruvate. 2-Phospho-D-glycerate <=> Phosphoenolpyruvate + H2O (R00658, EC 4.2.1.11). Catalysed by enolase 1/2/3: eno (YM304_33170).
10. Phosphoenolpyruvate => Pyruvate. ATP + Pyruvate <=> ADP + Phosphoenolpyruvate (R00200, EC 2.7.1.40). Catalysed by pyruvate kinase: pyk (YM304_20190), pyk (YM304_30560).

## Gluconeogenesis, oxaloacetate => fructose-6P (module M00003, complete in this genome)
1. Oxaloacetate => Phosphoenolpyruvate. GTP + Oxaloacetate <=> GDP + Phosphoenolpyruvate + CO2 (R00431, EC 4.1.1.32). Catalysed by phosphoenolpyruvate carboxykinase (GTP): pckG (YM304_18480). Alternatively: ITP + Oxaloacetate <=> IDP + Phosphoenolpyruvate + CO2 (R00726, EC 4.1.1.32). Catalysed by phosphoenolpyruvate carboxykinase (GTP): pckG.
2. Phosphoenolpyruvate <=> 2-Phospho-D-glycerate. Reaction R00658 (eno), as in step 9 of module M00001.
3. 2-Phospho-D-glycerate <=> 3-Phospho-D-glycerate. Reaction R01518 (gpmI, YM304_16840), as in step 8 of module M00001.
4. 3-Phospho-D-glycerate <=> 3-Phospho-D-glyceroyl phosphate. Reaction R01512 (pgk), as in step 7 of module M00001.
5. 3-Phospho-D-glyceroyl phosphate <=> D-Glyceraldehyde 3-phosphate. Reaction R01061 (gap), as in step 6 of module M00001.
6. D-Glyceraldehyde 3-phosphate <=> Glycerone phosphate. Reaction R01015 (tpiA), as in step 5 of module M00001.
7. Glycerone phosphate + D-Glyceraldehyde 3-phosphate <=> D-Fructose 1,6-bisphosphate. Reaction R01068 (fba, YM304_40140), as in step 4 of module M00001.
8. D-Fructose 1,6-bisphosphate => D-Fructose 6-phosphate. D-Fructose 1,6-bisphosphate + H2O <=> D-Fructose 6-phosphate + Orthophosphate (R00762, EC 3.1.3.11). Catalysed by fructose-1,6-bisphosphatase II: glpX (YM304_10700).

## Further reactions
[Dihydrolipoyllysine-residue acetyltransferase] S-acetyldihydrolipoyllysine <=> Acetyl-CoA + Enzyme N6-(dihydrolipoyl)lysine. Acetyl-CoA + Enzyme N6-(dihydrolipoyl)lysine <=> CoA + [Dihydrolipoyllysine-residue acetyltransferase] S-acetyldihydrolipoyllysine (R02569, EC 2.3.1.12). Catalysed by pyruvate dehydrogenase E2 component (dihydrolipoyllysine-residue acetyltransferase): acoC (YM304_08490).
Enzyme N6-(dihydrolipoyl)lysine <=> Enzyme N6-(lipoyl)lysine. Enzyme N6-(dihydrolipoyl)lysine + NAD+ <=> Enzyme N6-(lipoyl)lysine + NADH + H+ (R07618, EC 1.8.1.4). Catalysed by dihydrolipoyl dehydrogenase: lpd (YM304_29660).
alpha-D-Glucose <=> beta-D-Glucose (R01602, EC 5.1.3.3). Catalysed by aldose 1-epimerase: YM304_09300.
beta-D-Glucose => beta-D-Glucose 6-phosphate. ATP + beta-D-Glucose <=> ADP + beta-D-Glucose 6-phosphate (R01600, EC 2.7.1.2). Catalysed by glucokinase: glk, YM304_36430.
beta-D-Glucose => beta-D-Glucose 6-phosphate. Polyphosphate + beta-D-Glucose <=> Polyphosphate + beta-D-Glucose 6-phosphate (R02187, EC 2.7.1.63). Catalysed by polyphosphate glucokinase: ppgK.
alpha-D-Glucose 6-phosphate <=> beta-D-Glucose 6-phosphate (R02739, EC 5.3.1.9). Catalysed by glucose-6-phosphate isomerase: pgl_pgi.
alpha-D-Glucose 6-phosphate <=> beta-D-Fructose 6-phosphate (R02740, EC 5.3.1.9). Catalysed by glucose-6-phosphate isomerase: pgl_pgi.
D-Fructose 6-phosphate <=> D-Fructose 1,6-bisphosphate. Diphosphate + D-Fructose 6-phosphate <=> Orthophosphate + D-Fructose 1,6-bisphosphate (R00764, EC 2.7.1.90). Catalysed by ATP-dependent phosphofructokinase / diphosphate-dependent phosphofructokinase: YM304_19230.
Pyruvate <=> Phosphoenolpyruvate. ATP + Pyruvate + Orthophosphate <=> AMP + Phosphoenolpyruvate + Diphosphate (R00206, EC 2.7.9.1). Catalysed by pyruvate, orthophosphate dikinase: ppdK (YM304_22750).

## Modules complete in this genome
Glycolysis, core module involving three-carbon compounds (M00002)
Gluconeogenesis, oxaloacetate => fructose-6P (M00003)
Glycolysis (Embden-Meyerhof pathway), glucose => pyruvate (M00001)
